A KEGG organism pathway
Organism: Caldithrix abyssi (Prokaryotes > Bacteria > Calditrichota > Caldithrix)
Projected from a reference pathway through KEGG orthologs, so not all of it need apply to this organism.

[Reaction sequence 1]
Step 1: Acetyl-CoA <=> Acetyl phosphate. Acetyl-CoA + Orthophosphate <=> CoA + Acetyl phosphate (R00230, EC 2.3.1.8). Catalysed by phosphate acetyltransferase: Cabys_20.
Step 2: Acetyl phosphate <=> Acetate. ATP + Acetate <=> ADP + Acetyl phosphate (R00315, EC 2.7.2.1). Catalysed by acetate kinase: ackA (Cabys_3462).

[Reaction sequence 2 (genes listed for only part of it)]
Step 1: Acetyl-CoA => Pyruvate. 2 Reduced ferredoxin + Acetyl-CoA + CO2 + 2 H+ <=> 2 Oxidized ferredoxin + Pyruvate + CoA (R01196, EC 1.2.7.1, 1.2.7.11). Catalysed by 2-oxoglutarate/2-oxoacid ferredoxin oxidoreductase subunit alpha: Cabys_1703; 2-oxoglutarate/2-oxoacid ferredoxin oxidoreductase subunit beta: Cabys_1704; pyruvate-ferredoxin/flavodoxin oxidoreductase: Cabys_262. Alternatively: Pyruvate + CoA + Oxidized flavodoxin <=> Acetyl-CoA + CO2 + Reduced flavodoxin (R10866, EC 1.2.8.1). Catalysed by pyruvate-ferredoxin/flavodoxin oxidoreductase: Cabys_262.
Step 2: Pyruvate => Phosphoenolpyruvate. ATP + Pyruvate + Orthophosphate <=> AMP + Phosphoenolpyruvate + Diphosphate (R00206, EC 2.7.9.1). Catalysed by pyruvate, orthophosphate dikinase: Cabys_1403.
Step 3: Phosphoenolpyruvate => Oxaloacetate. Reaction R00345. No gene is listed for this step.
Step 4: Oxaloacetate => (S)-Malate. (S)-Malate + NAD+ <=> Oxaloacetate + NADH + H+ (R00342, EC 1.1.1.37). Catalysed by malate dehydrogenase: mdh (Cabys_3850).
Step 5: (S)-Malate <=> Fumarate. (S)-Malate <=> Fumarate + H2O (R01082, EC 4.2.1.2). Catalysed by fumarate hydratase, class I: Cabys_173; fumarate hydratase subunit beta: Cabys_172; fumarate hydratase, class II: fumC (Cabys_171).
Step 6: Fumarate <=> Succinate. Quinone + Succinate <=> Hydroquinone + Fumarate (R02164, EC 1.3.5.1). Catalysed by succinate dehydrogenase flavoprotein subunit: Cabys_4074; succinate dehydrogenase iron-sulfur subunit: Cabys_4075; succinate dehydrogenase cytochrome b subunit: Cabys_4073.
Step 7: Succinate => Succinyl-CoA. ATP + Succinate + CoA <=> ADP + Orthophosphate + Succinyl-CoA (R00405, EC 6.2.1.5). Catalysed by succinyl-CoA synthetase alpha subunit: Cabys_3467; succinyl-CoA synthetase beta subunit: sucC (Cabys_3468).
Step 8: Succinyl-CoA => 2-Oxoglutarate. 2 Reduced ferredoxin + Succinyl-CoA + CO2 + 2 H+ <=> 2 Oxidized ferredoxin + 2-Oxoglutarate + CoA (R01197, EC 1.2.7.11, 1.2.7.3). Catalysed by 2-oxoglutarate/2-oxoacid ferredoxin oxidoreductase subunit alpha: Cabys_1703; 2-oxoglutarate/2-oxoacid ferredoxin oxidoreductase subunit beta: Cabys_1704.
Step 9: 2-Oxoglutarate => Isocitrate. Isocitrate + NADP+ <=> 2-Oxoglutarate + CO2 + NADPH + H+ (R00267, EC 1.1.1.42). Catalysed by isocitrate dehydrogenase: Cabys_1777.
Step 10: Isocitrate => cis-Aconitate. Isocitrate <=> cis-Aconitate + H2O (R01900, EC 4.2.1.3). Catalysed by aconitate hydratase A / 2-methylisocitrate dehydratase: Cabys_82.
Step 11: cis-Aconitate => Citrate. Citrate <=> cis-Aconitate + H2O (R01325, EC 4.2.1.3). Catalysed by aconitate hydratase A / 2-methylisocitrate dehydratase: Cabys_82.
Step 12: Citrate => (3S)-Citryl-CoA. Reaction R01322. No gene is listed for this step.
Step 13: (3S)-Citryl-CoA => Oxaloacetate + Acetyl-CoA. Reaction R00354. No gene is listed for this step.

[Further reactions]
- Acetyl-CoA => Malonyl-CoA. ATP + Acetyl-CoA + HCO3- <=> ADP + Orthophosphate + Malonyl-CoA (R00742, EC 6.4.1.2). Catalysed by acetyl-CoA carboxylase, biotin carboxylase subunit: Cabys_2133, Cabys_990; acetyl-CoA carboxylase carboxyl transferase subunit alpha: accA (Cabys_3716); acetyl-CoA carboxylase carboxyl transferase subunit beta: accD (Cabys_199); acetyl-CoA carboxylase biotin carboxyl carrier protein: Cabys_2137.
- (S)-Methylmalonyl-CoA => (R)-Methylmalonyl-CoA. (R)-Methylmalonyl-CoA <=> (S)-Methylmalonyl-CoA (R02765, EC 5.1.99.1). Catalysed by methylmalonyl-CoA/ethylmalonyl-CoA epimerase: Cabys_110.
- (R)-Methylmalonyl-CoA <=> Succinyl-CoA (R00833, EC 5.4.99.2). Catalysed by methylmalonyl-CoA mutase, N-terminal domain: Cabys_107, Cabys_1883; methylmalonyl-CoA mutase, C-terminal domain: Cabys_108, Cabys_1884.
- Acetoacetyl-CoA => Acetyl-CoA. 2 Acetyl-CoA <=> CoA + Acetoacetyl-CoA (R00238, EC 2.3.1.9). Catalysed by acetyl-CoA C-acetyltransferase: Cabys_2387, Cabys_3014.
- 10-Formyltetrahydrofolate => 5,10-Methenyltetrahydrofolate. 5,10-Methenyltetrahydrofolate + H2O <=> 10-Formyltetrahydrofolate + H+ (R01655, EC 3.5.4.9). Catalysed by methylenetetrahydrofolate dehydrogenase (NADP+) / methenyltetrahydrofolate cyclohydrolase: folD (Cabys_2651).
- 5,10-Methenyltetrahydrofolate => 5,10-Methylenetetrahydrofolate. 5,10-Methylenetetrahydrofolate + NADP+ <=> 5,10-Methenyltetrahydrofolate + NADPH (R01220, EC 1.5.1.5). Catalysed by methylenetetrahydrofolate dehydrogenase (NADP+) / methenyltetrahydrofolate cyclohydrolase: folD.
- 5,10-Methylenetetrahydrofolate => 5-Methyltetrahydrofolate. 5-Methyltetrahydrofolate + NAD+ <=> 5,10-Methylenetetrahydrofolate + NADH + H+ (R07168, EC 1.5.1.54). Catalysed by methylenetetrahydrofolate reductase (NADH): Cabys_3785.
- Acetate => Acetyl-CoA. ATP + Acetate + CoA <=> AMP + Diphosphate + Acetyl-CoA (R00235, EC 6.2.1.1). Catalysed by acetyl-CoA synthetase: acsA (Cabys_302).

Name of this pathway: Carbon fixation pathways in prokaryotes - Caldithrix abyssi
KEGG pathway caby00720
Class: Metabolism > Energy metabolism

[Modules complete in this genome]
- Phosphate acetyltransferase-acetate kinase pathway, acetyl-CoA => acetate (M00579)
